Organism: Mollisia scopiformis. Proteins placed by automatic annotation (unreviewed entries).

Sub-pathway: CTP from cytidine
Step 1 of 3: uridine/cytidine kinase (EC 2.7.1.48). Genes: LY89DRAFT_617218 (A0A194X7U5)
  uridine + ATP = UMP + ADP + H(+) [RHEA:16825]
  cytidine + ATP = CMP + ADP + H(+) [RHEA:24674]

Pathway: CTP biosynthesis via salvage pathway (pyrimidine metabolism) in Mollisia scopiformis.
